Chloroalkane and chloroalkene degradation - Aureibacter tunicatorum
KEGG pathway atk00625
Organism: Aureibacter tunicatorum (Prokaryotes > Bacteria > Bacteroidota > Aureibacter)
Genes are placed on KEGG's reference pathway by orthology. The organism may not use every step.
Class: Metabolism > Xenobiotics biodegradation and metabolism

[Reactions]
1,2-Dichloroethane => 2-Chloroethanol. 1,2-Dichloroethane + H2O <=> 2-Chloroethanol + Hydrochloric acid (R05284, EC 3.8.1.5). Catalysed by haloalkane dehalogenase: dhmA (AUTU_06300).
Chloroacetic acid => Glycolate. Chloroacetic acid + H2O <=> Glycolate + Hydrochloric acid (R05287, EC 3.8.1.2). Catalysed by 2-haloacid dehalogenase: AUTU_30100.
trans-1,3-Dichloropropene => trans-3-Chloro-2-propene-1-ol. trans-1,3-Dichloropropene + H2O <=> trans-3-Chloro-2-propene-1-ol + Hydrochloric acid (R05367, EC 3.8.1.5). Catalysed by haloalkane dehalogenase: dhmA.
cis-1,3-Dichloropropene => cis-3-Chloro-2-propene-1-ol. cis-1,3-Dichloropropene + H2O <=> cis-3-Chloro-2-propene-1-ol + Hydrochloric acid (R05368, EC 3.8.1.5). Catalysed by haloalkane dehalogenase: dhmA.
